Organism: Acer truncatum
Source: MapMan bin assignment (PLAZA 5.0)

Genes assigned to this bin (1):
- Atru.chr12.845

MapMan bin: Vesicle trafficking > exocytic trafficking > Exocyst complex > component SEC8
Identifier: 22.5.1.5
Parent bin: Vesicle trafficking > exocytic trafficking > Exocyst complex
